Protein biosynthesis > ribosome biogenesis > large ribosomal subunit (LSU) > LSU proteome > component RPL9
Allium sativum, MapMan bin assignment (PLAZA 5.0)

Identifier: 17.1.2.1.8
Parent bin: Protein biosynthesis > ribosome biogenesis > large ribosomal subunit (LSU) > LSU proteome

Genes assigned to this bin (16):
- Asa0G01822
- Asa2G03140
- Asa3G02089
- Asa3G04244
- Asa4G01333
- Asa4G02037
- Asa4G04445
- Asa5G00351
- Asa5G00493
- Asa6G03038
- Asa7G00200
- Asa7G02744
- Asa7G05146
- Asa7G07264
- Asa8G04557
- Asa8G04591
